Murein Biosynthesis in Niveispirillum irakense DSM 11586
Subsystem of EMBL GEMs Niveispirillum irakense DSM 11586, a genome-scale metabolic model of Niveispirillum irakense DSM 11586. It holds 12 reactions and 9 genes.
The model file names no subsystems; reactions are grouped by the subsystem or pathway that their identifiers have in BiGG, VMH, KEGG or MetaCyc, so a group may be only a fragment of its pathway.

1. Murein D,D-carboxypeptidase (murein5p3p) (periplasm), EC 3.4.16.4
   H2O + Two linked disacharide pentapeptide and tripeptide murein units (uncrosslinked, middle of chain) -> D-Alanine + Two linked disacharide tetrapeptide and tripeptide murein units (uncrosslinked, middle of chain)  (periplasm)
   Genes: WP_051330434.1 or WP_051330462.1

2. Murein polymerizing transglycosylase
   2 Undecaprenyl-diphospho-N-acetylmuramoyl-(N-acetylglucosamine)-L-ala-D-glu-meso-2,6-diaminopimeloyl-D-ala-D-ala [cytosol] -> 2 H+ [cytosol] + 2 Undecaprenyl diphosphate [cytosol] + Two linked disacharide pentapeptide murein units (uncrosslinked, middle of chain) [periplasm]
   Genes: WP_035707450.1 or WP_051330363.1 or WP_084437629.1 or WP_084438157.1 or (WP_029012533.1 and WP_084438157.1)

3. Murein crosslinking transpeptidase 1A:(A2pm->D-ala) (periplasm)
   Two linked disacharide pentapeptide murein units (uncrosslinked, middle of chain) -> D-Alanine + Two disacharide linked murein units, pentapeptide crosslinked tetrapeptide (A2pm->D-ala) (middle of chain)  (periplasm)
   Genes: WP_051330595.1

4. Murein D,D-carboxypeptidase (murein5px4p) (periplasm), EC 3.4.16.4
   H2O + Two disacharide linked murein units, pentapeptide crosslinked tetrapeptide (A2pm->D-ala) (middle of chain) -> D-Alanine + Two disacharide linked murein units, tetrapeptide corsslinked tetrapeptide (A2pm->D-ala) (middle of chain)  (periplasm)
   Genes: WP_051330434.1 or WP_051330462.1

5. Murein L,D-carboxypeptidase (murein5px4p) (periplasm), EC 3.4.17.13
   H2O + Two disacharide linked murein units, pentapeptide crosslinked tetrapeptide (A2pm->D-ala) (middle of chain) -> D-Alanyl-D-alanine + Two disacharide linked murein units, tripeptide crosslinked tetrapeptide (A2pm->D-ala) (middle of chain)  (periplasm)

6. Murein crosslinking transpeptidase 1B:(A2pm->A2pm) (periplasm)
   Two linked disacharide pentapeptide murein units (uncrosslinked, middle of chain) -> D-Alanyl-D-alanine + Two disacharide linked murein units, pentapeptide corsslinked tripeptide (A2pm->A2pm) (middle of chain)  (periplasm)
   Genes: WP_051330595.1

7. Murein L,D-carboxypeptidase (murein5px3p) (periplasm), EC 3.4.17.13
   H2O + Two disacharide linked murein units, pentapeptide corsslinked tripeptide (A2pm->A2pm) (middle of chain) -> D-Alanyl-D-alanine + Two disacharide linked murein units, tripeptide crosslinked tripeptide (A2pm->A2pm) (middle of chain)  (periplasm)

8. Murein D,D-carboxypeptidase (murein5p5p) (periplasm), EC 3.4.16.4
   H2O + Two linked disacharide pentapeptide murein units (uncrosslinked, middle of chain) -> D-Alanine + Two linked disacharide pentapeptide and tetrapeptide murein units (uncrosslinked, middle of chain)  (periplasm)
   Genes: WP_051330434.1 or WP_051330462.1

9. Murein D,D-carboxypeptidase (murein5p4p) (periplasm), EC 3.4.16.4
   H2O + Two linked disacharide pentapeptide and tetrapeptide murein units (uncrosslinked, middle of chain) -> D-Alanine + Two linked disacharide tetrapeptide murein units (uncrosslinked, middle of chain)  (periplasm)
   Genes: WP_051330434.1 or WP_051330462.1

10. Murein polymerizing transglycosylase 2 (three linked units)
   Undecaprenyl-diphospho-N-acetylmuramoyl-(N-acetylglucosamine)-L-ala-D-glu-meso-2,6-diaminopimeloyl-D-ala-D-ala [cytosol] + Two linked disacharide pentapeptide murein units (uncrosslinked, middle of chain) [periplasm] -> H+ [cytosol] + Undecaprenyl diphosphate [cytosol] + Three linked disacharide pentapeptide murein units (uncrosslinked, middle of chain) [periplasm]
   Genes: WP_029012331.1 or WP_084438157.1 or (WP_029012533.1 and WP_084438157.1)

11. Murein crosslinking transpeptidase 1A:(A2pm->D-ala) (periplasm)
   Three linked disacharide pentapeptide murein units (uncrosslinked, middle of chain) -> 2 D-Alanine + Three disacharide linked murein units (pentapeptide crosslinked tetrapeptide (A2pm->D-ala) tetrapeptide corsslinked tetrapeptide (A2pm->D-ala)) (middle of chain)  (periplasm)
   Genes: WP_051330595.1

12. Murein D,D-carboxypeptidase (murein5px4px4p) (periplasm), EC 3.4.16.4
   H2O + Three disacharide linked murein units (pentapeptide crosslinked tetrapeptide (A2pm->D-ala) tetrapeptide corsslinked tetrapeptide (A2pm->D-ala)) (middle of chain) -> D-Alanine + Three disacharide linked murein units (tetrapeptide crosslinked tetrapeptide (A2pm->D-ala) & tetrapeptide corsslinked tetrapeptide (A2pm->D-ala)) (middle of chain)  (periplasm)
   Genes: WP_051330434.1 or WP_051330462.1